# Fluorobenzoate degradation - Beijerinckiaceae bacterium RH AL1
KEGG pathway bbar00364
Organism: Beijerinckiaceae bacterium RH AL1 (Prokaryotes > Bacteria > Alphaproteobacteria > unclassified Beijerinckiaceae)
The steps and any description are KEGG's general ones. This genome's genes are matched to them by orthology.
Class: Metabolism > Xenobiotics biodegradation and metabolism

## Reactions
  Bromoxynil => 3,5-Dibromo-4-hydroxybenzamide. Bromoxynil + H2O <=> 3,5-Dibromo-4-hydroxybenzamide (R07780, EC 4.2.1.84). Catalysed by nitrile hydratase subunit beta: RHAL1_02254.
  5-Fluoromuconolactone => 2-Maleylacetate. 5-Fluoromuconolactone + H2O <=> 2-Maleylacetate + Hydrofluoric acid (R08120, EC 3.1.1.45). Catalysed by carboxymethylenebutenolidase: RHAL1_00096, RHAL1_02551, RHAL1_02604.
  4-Fluoromuconolactone => 2-Maleylacetate. 4-Fluoromuconolactone + H2O <=> 2-Maleylacetate + Hydrofluoric acid (R08121, EC 3.1.1.45). Catalysed by carboxymethylenebutenolidase: RHAL1_00096, RHAL1_02551, RHAL1_02604.
